16bestgem Desmarestia herbacea MALE: protein S-nitrosylation and denitrosylation
Organism: Desmarestia herbacea
3 reactions and 5 genes.

reaction | equation | compartment | EC | gene rule | PMID
RXN-17887 | a [protein] 3-nitrosothio-L-alanine + glutathione <=> a [protein]-L-cysteine + S-nitrosoglutathione | cytosol | - | - | -
RXN-17884 | S-nitrosoglutathione + NADH + H+ => S-(hydroxysulfenamide)glutathione + NAD+ | cytosol | - | (D_herbacea_M_contig260_7031_1 and D_herbacea_M_contig260_7029_1 and D_herbacea_M_contig260_7030_1) or (D_herbacea_M_contig74_14569_1) or (D_herbacea_M_contig260_7029_1) or (D_herbacea_M_contig260_7030_1) or (D_herbacea_M_contig260_7028_1) | -
RXN-17886 | S-(hydroxysulfenamide)glutathione + glutathione => glutathione disulfide + hydroxylamine | cytosol | - | - | -